Two-component system - Candidatus Xianfuyuplasma coldseepsis
KEGG pathway xcl02020
Organism: Candidatus Xianfuyuplasma coldseepsis (Prokaryotes > Bacteria > Mycoplasmatota > Xianfuyuplasma)
The steps and any description are KEGG's general ones. This genome's genes are matched to them by orthology.
Class: Environmental Information Processing > Signal transduction

[Genes]
* G4Z02_04185: response regulator transcription factor [K07658]
* G4Z02_04190: hypothetical protein [K02040]
* dnaA (G4Z02_03970): chromosomal replication initiator protein DnaA [K02313]
* citD (G4Z02_00735): citrate lyase acyl carrier protein [K01646]
* G4Z02_00725: citrate lyase subunit alpha [K01643; EC 2.8.3.10]
* G4Z02_04325: NAD-dependent malic enzyme [K00027; EC 1.1.1.38]
* G4Z02_06450: fatty acid desaturase [K10255; EC 1.14.19.23, 1.14.19.45]
* glnA (G4Z02_03825): type I glutamate--ammonia ligase [K01915; EC 6.3.1.2]
* G4Z02_00845: CoA transferase subunit A [K01034; EC 2.8.3.8, 2.8.3.9]
* G4Z02_00840: CoA transferase subunit B [K01035; EC 2.8.3.8, 2.8.3.9]
* G4Z02_00005: acetyl-CoA C-acetyltransferase [K00626; EC 2.3.1.9]
* G4Z02_00575: cytochrome ubiquinol oxidase subunit I [K00425; EC 7.1.1.7]
